A KEGG organism pathway
Organism: Lysobacter auxotrophicus (Prokaryotes > Bacteria > other Gammaproteobacteria > Lysobacter)
The steps and any description are KEGG's general ones. This genome's genes are matched to them by orthology.

Interactions and regulation (reference wiring, genes placed by orthology)
* Key: -> activation, -| inhibition, => induced expression, =| repressed expression, --- binding, -+- dissociation, ..> indirect effect, -/- lost interaction, ... state change.
* nagZ -| LA521A_20090 [blaI] (indirect effect)
* LA521A_29680 [ampC] -| beta-Lactam antibiotics
* beta-Lactam antibiotics -| LA521A_31390 [mrcA]; mrdA; LA521A_07400 [ftsI]; the complex of LA521A_14520 [acrB] group (LA521A_14520 [acrB], LA521A_15400 [acrB], LA521A_19070 [acrB], LA521A_25830 [acrB], LA521A_30970 [acrB], LA521A_33770 [acrB]) + LA521A_14510 [acrA] group (LA521A_14510 [acrA], LA521A_15390 [acrA], LA521A_19080 [acrA], LA521A_25820 [acrA], LA521A_30980 [acrA], LA521A_33780 [acrA]) + LA521A_32230 [tolC] group (LA521A_32230 [tolC], LA521A_12490 [oprM], LA521A_16450 [oprM], LA521A_19060 [oprM])
* beta-Lactam antibiotics -> LA521A_35790 [ampG] (indirect effect)
* beta-Lactam antibiotics -> LA521A_20100 [blaR1]
* LA521A_20100 [blaR1] -| LA521A_20090 [blaI]
* LA521A_35790 [ampG] -> nagZ (indirect effect)
* bla -| beta-Lactam antibiotics

Genes
* LA521A_35790: MFS transporter [K08218]
* nagZ (LA521A_24160): beta-N-acetylhexosaminidase [K01207; EC 3.2.1.52]
* LA521A_29680: serine hydrolase [K01467; EC 3.5.2.6]
* LA521A_20100: M56 family metallopeptidase [K02172]
* LA521A_20090: BlaI/MecI/CopY family transcriptional regulator [K02171]
* LA521A_14510: efflux RND transporter periplasmic adaptor subunit [K03585]
* LA521A_15390: efflux RND transporter periplasmic adaptor subunit [K03585]
* LA521A_19080: efflux RND transporter periplasmic adaptor subunit [K03585]
* LA521A_25820: efflux RND transporter periplasmic adaptor subunit [K03585]
* LA521A_30980: efflux RND transporter periplasmic adaptor subunit [K03585]
* LA521A_33780: efflux RND transporter periplasmic adaptor subunit [K03585]
* LA521A_14520: efflux RND transporter permease subunit [K18138]
* LA521A_15400: efflux RND transporter permease subunit [K18138]
* LA521A_19070: efflux RND transporter permease subunit [K18138]
* LA521A_25830: efflux RND transporter permease subunit [K18138]
* LA521A_30970: efflux RND transporter permease subunit [K18138]
* LA521A_33770: multidrug efflux RND transporter permease subunit [K18138]
* LA521A_12490: efflux transporter outer membrane subunit [K18139]
* LA521A_16450: efflux transporter outer membrane subunit [K18139]
* LA521A_19060: efflux transporter outer membrane subunit [K18139]
* LA521A_32230: TolC family outer membrane protein [K12340]
* LA521A_31390: penicillin-binding protein 1A [K05366; EC 2.4.99.28, 3.4.16.4]
* mrdA (LA521A_04800): penicillin-binding protein 2 [K05515; EC 3.4.16.4]
* LA521A_07400: penicillin-binding protein 2 [K03587; EC 3.4.16.4]
* bla (LA521A_10540): subclass B3 metallo-beta-lactamase [K17837; EC 3.5.2.6]
* bla (LA521A_17810): subclass B1 metallo-beta-lactamase [K17837; EC 3.5.2.6]

This pathway is beta-Lactam resistance - Lysobacter auxotrophicus.
KEGG pathway laux01501
Class: Human Diseases > Drug resistance: antimicrobial

The beta-lactam antibiotics are the most widely used group of antibiotics, which exert their effect by interfering with the structural crosslinking of peptidoglycans in bacterial cell walls. Over the past decades, a rapid increase in the number of beta-lactam-resistant clinical isolates is observed. Bacterial resistance to beta-lactam antibiotics can be achieved by any of the following strategies: producing inactivating enzymes called beta-lactamases, altering the beta-lactam targets of penicillin-binding proteins (PBPs), reducing transport of beta-lactams into the periplasmic space via changes in porins, and using the mechanisms for exclusion of beta-lactams by way of efflux pumps. Resistance may result from intrinsic properties of organisms, through gene mutations, and through plasmid- and transposon-specified genes.
